# Taurine and hypotaurine metabolism - Pyrus x bretschneideri (Chinese white pear)
KEGG pathway pxb00430
Organism: Pyrus x bretschneideri (Chinese white pear) (Eukaryotes > Plants > Eudicots > Rose family)
Projected from a reference pathway through KEGG orthologs, so not all of it need apply to this organism.
Class: Metabolism > Metabolism of other amino acids

Reactions
- L-Cysteate => Taurine. L-Cysteate <=> Taurine + CO2 (R01682, EC 4.1.1.15). Catalysed by glutamate decarboxylase: 103941354, 103946880, 103933810, 103943135, 103956837, 103956813, 103956835.
- Taurine => 5-L-Glutamyl-taurine. (5-L-Glutamyl)-peptide + Taurine <=> Peptide + 5-L-Glutamyl-taurine (R01687, EC 2.3.2.2). Catalysed by gamma-glutamyltranspeptidase / glutathione hydrolase: 103942482; gamma-glutamyltranspeptidase / glutathione hydrolase / leukotriene-C4 hydrolase: 103943934, 103961666, 103966300.
- 3-Sulfino-L-alanine => Hypotaurine. 3-Sulfino-L-alanine <=> Hypotaurine + CO2 (R02466, EC 4.1.1.15). Catalysed by glutamate decarboxylase: 103941354, 103946880, 103933810, 103943135, 103956837, 103956813, 103956835.
- Hypotaurine => Taurine. Hypotaurine + NADPH + H+ + Oxygen <=> Taurine + NADP+ + H2O (R12959, EC 1.8.1.-). Catalysed by dimethylaniline monooxygenase (N-oxide forming) / hypotaurine monooxygenase: 103950291, 103937261, 103949770, 103955517, 103955070, 103935342, 103940516, 103962412, 103962417.
